A KEGG organism pathway
Organism: Methanothermobacter wolfeii (Prokaryotes > Archaea > Methanobacteriota > Methanothermobacter)
The steps and any description are KEGG's general ones. This genome's genes are matched to them by orthology.

[Reaction sequence 1]
1) D-Fructose 6-phosphate => D-Glucosamine 6-phosphate. L-Glutamine + D-Fructose 6-phosphate <=> L-Glutamate + D-Glucosamine 6-phosphate (R00768, EC 2.6.1.16). Catalysed by glutamine---fructose-6-phosphate transaminase (isomerizing): glmS (MWSIV6_0585).
2) D-Glucosamine 6-phosphate <=> alpha-D-Glucosamine 1-phosphate. alpha-D-Glucosamine 1-phosphate <=> D-Glucosamine 6-phosphate (R02060, EC 5.4.2.10). Catalysed by phosphoglucosamine mutase: glmM_1 (MWSIV6_0134).
3) alpha-D-Glucosamine 1-phosphate => N-Acetyl-alpha-D-glucosamine 1-phosphate. Acetyl-CoA + alpha-D-Glucosamine 1-phosphate <=> CoA + N-Acetyl-alpha-D-glucosamine 1-phosphate (R05332, EC 2.3.1.157). Catalysed by UDP-N-acetylglucosamine diphosphorylase / glucose-1-phosphate thymidylyltransferase / UDP-N-acetylgalactosamine diphosphorylase / glucosamine-1-phosphate N-acetyltransferase / galactosamine-1-phosphate N-acetyltransferase: glmU (MWSIV6_0133).
4) N-Acetyl-alpha-D-glucosamine 1-phosphate => UDP-N-acetyl-alpha-D-glucosamine. UTP + N-Acetyl-alpha-D-glucosamine 1-phosphate <=> Diphosphate + UDP-N-acetyl-alpha-D-glucosamine (R00416, EC 2.7.7.23). Catalysed by UDP-N-acetylglucosamine diphosphorylase / glucose-1-phosphate thymidylyltransferase / UDP-N-acetylgalactosamine diphosphorylase / glucosamine-1-phosphate N-acetyltransferase / galactosamine-1-phosphate N-acetyltransferase: glmU.

[Reaction sequence 2]
1) UDP-glucose <=> UDP-alpha-D-galactose (R00291, EC 5.1.3.2). Catalysed by UDP-glucose 4-epimerase: wbgU (MWSIV6_0771), exoB (MWSIV6_1005).
2) UDP-alpha-D-galactose <=> UDP-alpha-D-galactofuranose (R00505, EC 5.4.99.9). Catalysed by UDP-galactopyranose mutase: glf (MWSIV6_0741).

[Reaction sequence 3 (genes listed for only part of it)]
1) D-Fructose 6-phosphate => D-Glucosamine 6-phosphate. Reaction R00768 (glmS), as in step 1 of reaction sequence 1.
2) D-Glucosamine 6-phosphate <=> D-Galactosamine 6-phosphate. Reaction R12220. No gene is listed for this step.
3) D-Galactosamine 6-phosphate <=> alpha-D-Galactosamine 1-phosphate. Reaction R12221. No gene is listed for this step.
4) alpha-D-Galactosamine 1-phosphate => N-Acetyl-alpha-D-galactosamine 1-phosphate. Acetyl-CoA + alpha-D-Galactosamine 1-phosphate <=> CoA + N-Acetyl-alpha-D-galactosamine 1-phosphate (R12242, EC 2.3.1.276). Catalysed by UDP-N-acetylglucosamine diphosphorylase / glucose-1-phosphate thymidylyltransferase / UDP-N-acetylgalactosamine diphosphorylase / glucosamine-1-phosphate N-acetyltransferase / galactosamine-1-phosphate N-acetyltransferase: glmU.
5) N-Acetyl-alpha-D-galactosamine 1-phosphate <=> UDP-N-acetyl-D-galactosamine. UTP + N-Acetyl-alpha-D-galactosamine 1-phosphate <=> Diphosphate + UDP-N-acetyl-D-galactosamine (R10183, EC 2.7.7.83). Catalysed by UDP-N-acetylglucosamine diphosphorylase / glucose-1-phosphate thymidylyltransferase / UDP-N-acetylgalactosamine diphosphorylase / glucosamine-1-phosphate N-acetyltransferase / galactosamine-1-phosphate N-acetyltransferase: glmU.

[Reaction sequence 4 (genes listed for only part of it)]
1) alpha-D-Glucose => alpha-D-Glucose 6-phosphate. Reaction R01786 or R02189. No gene is listed for this step.
2) alpha-D-Glucose 6-phosphate <=> D-Glucose 1-phosphate. D-Glucose 1-phosphate <=> alpha-D-Glucose 6-phosphate (R00959, EC 5.4.2.2). Catalysed by phosphomannomutase / phosphoglucomutase: glmM (MWSIV6_0128), glmM_3 (MWSIV6_0299).
3) D-Glucose 1-phosphate <=> UDP-glucose. UTP + D-Glucose 1-phosphate <=> Diphosphate + UDP-glucose (R00289, EC 2.7.7.9). Catalysed by UTP--glucose-1-phosphate uridylyltransferase: gtaB (MWSIV6_1008).

[Reaction sequence 5 (genes listed for only part of it)]
1) D-Mannose => D-Mannose 6-phosphate. Reaction R01326. No gene is listed for this step.
2) D-Mannose 6-phosphate <=> D-Mannose 1-phosphate (R01818, EC 5.4.2.8). Catalysed by phosphomannomutase / phosphoglucomutase: glmM, glmM_3.
3) D-Mannose 1-phosphate <=> GDP-mannose. GTP + D-Mannose 1-phosphate <=> Diphosphate + GDP-mannose (R00885, EC 2.7.7.13). Catalysed by mannose-1-phosphate guanylyltransferase: MWSIV6_0300.

[Further reactions]
UDP-N-acetyl-alpha-D-glucosamine <=> UDP-N-acetyl-D-galactosamine (R00418, EC 5.1.3.7). Catalysed by UDP-N-acetylglucosamine/UDP-N-acetyl-alpha-D-glucosaminouronate 4-epimerase: wbgU.
UDP-N-acetyl-alpha-D-glucosamine <=> UDP-N-acetyl-D-mannosamine (R00420, EC 5.1.3.14). Catalysed by UDP-N-acetylglucosamine 2-epimerase (non-hydrolysing): wecB (MWSIV6_1214).
D-Glucose 1-phosphate => dTDP-glucose. dTTP + D-Glucose 1-phosphate <=> Diphosphate + dTDP-glucose (R02328, EC 2.7.7.24). Catalysed by UDP-N-acetylglucosamine diphosphorylase / glucose-1-phosphate thymidylyltransferase / UDP-N-acetylgalactosamine diphosphorylase / glucosamine-1-phosphate N-acetyltransferase / galactosamine-1-phosphate N-acetyltransferase: glmU.
UDP-L-arabinose <=> UDP-L-arabinofuranose (R09009, EC 5.4.99.9). Catalysed by UDP-galactopyranose mutase: glf.

[Other genes on the map]
wecC (MWSIV6_1213): UDP-N-acetyl-D-mannosamine dehydrogenase [K02472; EC 1.1.1.336]

Name of this pathway: Amino sugar and nucleotide sugar metabolism - Methanothermobacter wolfeii
KEGG pathway mwo00520
Class: Metabolism > Glycan biosynthesis and metabolism

[Modules complete in this genome]
UDP-GlcNAc biosynthesis, prokaryotes, Fru-6P => UDP-GlcNAc (M00909)
UDP-Galf biosynthesis, UDP-Glc => UDP-Galf (M01004)
